Organism: Pullulanibacillus KACC 23026, genome GCF_029094525.1 (Bacilli); 3 of 5 orthologous groups of one pathway present.

- DeoD, Purine-nucleoside phosphorylase (COG0813; EC 2.4.2.1): PU629_RS18245 (WP_275281458.1, 235 aa)
- Apt, Adenine/guanine phosphoribosyltransferases (COG0503; EC 2.4.2.7): PU629_RS06855 (WP_275283544.1, 170 aa), PU629_RS17460 (WP_275281312.1, 198 aa), PU629_RS22165 (WP_275282168.1, 276 aa)
- HptA, Hypoxanthine-guanine phosphoribosyltransferase (COG0634; EC 2.4.2.8): PU629_RS22055 (WP_275282145.1, 179 aa)
Not found in this genome: XapA (COG0005), Hpt1 (COG2236)

Pathway or system: Purine salvage.
